Target: Sell
Organism: Mus musculus (translated from human by orthology)
Identifier: P18337
Protein name: L-selectin

Regulation collected from pathway and interaction resources:
- Selplg acts on Sell [CellChatDB, CellPhoneDB, CellTalkDB, Fantom5, HPRD, ICELLNET, Ramilowski2015, STRING, connectomeDB2020, iTALK; PMID 18250165, 8892633, 8896607, 10725346]
- Calm1 (Calmodulin-1) acts on Sell [CellTalkDB, Fantom5, HINT, iTALK; PMID 21664913, 32196115, 22711531]
- Cd34 (Hematopoietic progenitor cell antigen CD34) activates Sell [CellPhoneDB, CellTalkDB, EMBRACE, Fantom5, HPMR, ICELLNET, KEGG, Ramilowski2015, STRING, Wang, connectomeDB2020, iTALK; PMID 12889478, 7692600, 35922511]
- Vcan acts on Sell [CellTalkDB, Fantom5, HINT, ICELLNET, InnateDB, STRING, iTALK; PMID 32196115, 10221651, 10950950]
- Podxl2 activates Sell [CellPhoneDB, CellTalkDB, Fantom5, HPMR, HPRD, ICELLNET, Ramilowski2015, Wang, connectomeDB2020, iTALK; PMID 12889478, 18606703]
- Cfh activates Sell [CellTalkDB, Fantom5, HPMR, HPRD, ICELLNET, Ramilowski2015, Wang, connectomeDB2020, iTALK; PMID 10377245]
- Cfhr4 activates Sell [CellTalkDB, Fantom5, HPMR, HPRD, ICELLNET, Ramilowski2015, Wang, connectomeDB2020, iTALK; PMID 10377245]
- Foxo1 (Forkhead box protein O1) acts on Sell [SPIKE; PMID 18713968]
- Prkca acts on Sell [InnateDB, PhosphoPoint; PMID 15192100]
- Prkci (Protein kinase C iota type) acts on Sell [InnateDB, PhosphoPoint; PMID 15192100]
- Prkcq (Protein kinase C theta type) acts on Sell [InnateDB, PhosphoPoint; PMID 15192100]
- Signalling regulators without a cited paper, each activates Sell: Cxcr4 [Wang]
- Klf2 (Krueppel-like factor 2) induces transcription of Sell [ExTRI, TRRUST, DoRothEA confidence D; PMID 17548599, 19136962, 20146713, 21160050, 21382345, 23133314]
- Foxo1 (Forkhead box protein O1) induces transcription of Sell [ExTRI, GEREDB, NTNU.Curated, TFe, DoRothEA confidence A; PMID 18713968, 18978794, 19136962, 23133314]
- Ets1 (Protein C-ets-1) induces transcription of Sell [ARACNe-GTEx, ExTRI, NTNU.Curated, PAZAR, DoRothEA confidence D; PMID 23133314]
- Foxp3 (Forkhead box protein P3) regulates transcription of Sell [HTRIdb; PMID 20554955]
- Binding partners, no direction known: Grb2 [HPRD, InnateDB; PMID 8986819]; Sele [HPMR, HPRD, InnateDB; PMID 9024699]